L-leucine biosynthesis in Haloferax marinum

Class: Amino-acid biosynthesis. Proteins placed by automatic annotation (unreviewed entries).

Sub-pathway: L-leucine from 3-methyl-2-oxobutanoate
Step 2 of 4: 3-isopropylmalate dehydratase (EC 4.2.1.33). Genes: leuD (GJR99_01610, A0A6A8G3C4), leuC (GJR99_01605, A0A6A8G564), leuC (GJR99_11380, A0A6A8G7A7), leuD (GJR99_11385, A0A6A8G822)
  (2R,3S)-3-isopropylmalate = (2S)-2-isopropylmalate [RHEA:32287]
Step 4 of 4: branched-chain-amino-acid transaminase (EC 2.6.1.42). Genes: ilvE (GJR99_07725, A0A6A8G5X9)
  L-isoleucine + 2-oxoglutarate = (S)-3-methyl-2-oxopentanoate + L-glutamate [RHEA:24801]
  L-valine + 2-oxoglutarate = 3-methyl-2-oxobutanoate + L-glutamate [RHEA:24813]
  L-leucine + 2-oxoglutarate = 4-methyl-2-oxopentanoate + L-glutamate [RHEA:18321]
